Glycerophospholipid metabolism in Melghirimyces thermohalophilus DSM 45514
Subsystem of EMBL GEMs Melghirimyces thermohalophilus DSM 45514, a genome-scale metabolic model of Melghirimyces thermohalophilus DSM 45514. It holds 103 reactions and 15 genes.
The model file names no subsystems; reactions are grouped by the subsystem or pathway that their identifiers have in BiGG, VMH, KEGG or MetaCyc, so a group may be only a fragment of its pathway.

1. Acyl-(acyl carrier protein):phosphate acyltransferase (C12:0)
   Dodecanoyl-ACP (n-C12:0ACP) + H+ + Phosphate → Acyl carrier protein + Dodecanoly-phosphate (n-C12:0)  (cytosol)
   Genes: WP_091570661.1

2. Acyl-phosphate:glycerol-3-phosphate acyltransferase (C12:0)
   Dodecanoly-phosphate (n-C12:0) + Glycerol 3-phosphate → 1-dodecanoyl-sn-glycerol 3-phosphate + H+ + Phosphate  (cytosol)
   Genes: WP_091568482.1

3. 1-tetradecanoyl-sn-glycerol 3-phosphate O-acyltransferase (n-C12:0), EC 2.3.1.51
   1-dodecanoyl-sn-glycerol 3-phosphate + Dodecanoyl-ACP (n-C12:0ACP) → Acyl carrier protein + 1,2-didodecanoyl-sn-glycerol 3-phosphate  (cytosol)

4. CDP-diacylglycerol synthetase (n-C12:0), EC 2.7.7.41
   CTP + H+ + 1,2-didodecanoyl-sn-glycerol 3-phosphate → CDP-1,2-didodecanoylglycerol + Diphosphate  (cytosol)
   Genes: WP_091566562.1

5. Phosphatidylserine syntase (n-C12:0), EC 2.7.8.8
   CDP-1,2-didodecanoylglycerol + L-Serine → CMP + H+ + Phosphatidylserine (didodecanoyl, n-C12:0)  (cytosol)
   Genes: WP_091571391.1

6. Phosphatidylserine decarboxylase (n-C12:0), EC 4.1.1.65
   H+ + Phosphatidylserine (didodecanoyl, n-C12:0) → CO2 + Phosphatidylethanolamine (didodecanoyl, n-C12:0)  (cytosol)
   Genes: WP_091572383.1

7. Phosphatidate phosphatase (n-C12:0)
   H2O + 1,2-didodecanoyl-sn-glycerol 3-phosphate → 1,2-Diacyl-sn-glycerol (didodecanoyl, n-C12:0) + Phosphate  (cytosol)

8. Diacylglycerol kinase (n-C12:0)
   1,2-Diacyl-sn-glycerol (didodecanoyl, n-C12:0) + ATP → ADP + H+ + 1,2-didodecanoyl-sn-glycerol 3-phosphate  (cytosol)
   Genes: WP_091571219.1

9. Acyl-(acyl carrier protein):phosphate acyltransferase (C14:0)
   H+ + Myristoyl-ACP (n-C14:0ACP) + Phosphate → Acyl carrier protein + Tetradecanoyl-phosphate (n-C14:0)  (cytosol)
   Genes: WP_091570661.1

10. Acyl-phosphate:glycerol-3-phosphate acyltransferase (C14:0)
   Glycerol 3-phosphate + Tetradecanoyl-phosphate (n-C14:0) → 1-tetradecanoyl-sn-glycerol 3-phosphate + H+ + Phosphate  (cytosol)
   Genes: WP_091568482.1

11. 1-tetradecanoyl-sn-glycerol 3-phosphate O-acyltransferase (n-C14:0), EC 2.3.1.51
   1-tetradecanoyl-sn-glycerol 3-phosphate + Myristoyl-ACP (n-C14:0ACP) → Acyl carrier protein + 1,2-ditetradecanoyl-sn-glycerol 3-phosphate  (cytosol)

12. CDP-diacylglycerol synthetase (n-C14:0), EC 2.7.7.41
   CTP + H+ + 1,2-ditetradecanoyl-sn-glycerol 3-phosphate → CDP-1,2-ditetradecanoylglycerol + Diphosphate  (cytosol)
   Genes: WP_091566562.1

13. Phosphatidylserine syntase (n-C14:0)
   CDP-1,2-ditetradecanoylglycerol + L-Serine → CMP + H+ + Phosphatidylserine (ditetradecanoyl, n-C14:0)  (cytosol)
   Genes: WP_091571391.1

14. Phosphatidylserine decarboxylase (n-C14:0)
   H+ + Phosphatidylserine (ditetradecanoyl, n-C14:0) → CO2 + Phosphatidylethanolamine (ditetradecanoyl, n-C14:0)  (cytosol)
   Genes: WP_091572383.1

15. Phosphatidate phosphatase (n-C14:0)
   H2O + 1,2-ditetradecanoyl-sn-glycerol 3-phosphate → 1,2-Diacyl-sn-glycerol (ditetradecanoyl, n-C14:0) + Phosphate  (cytosol)

16. Diacylglycerol kinase (n-C14:0)
   1,2-Diacyl-sn-glycerol (ditetradecanoyl, n-C14:0) + ATP → ADP + H+ + 1,2-ditetradecanoyl-sn-glycerol 3-phosphate  (cytosol)
   Genes: WP_091571219.1

17. Acyl-(acyl carrier protein):phosphate acyltransferase (C14:1)
   H+ + Phosphate + Cis-tetradec-7-enoyl-[acyl-carrier protein] (n-C14:1) → Acyl carrier protein + Tetradecanoyl-phosphate (n-C14:1)  (cytosol)
   Genes: WP_091570661.1

18. Acyl-phosphate:glycerol-3-phosphate acyltransferase (C14:1)
   Glycerol 3-phosphate + Tetradecanoyl-phosphate (n-C14:1) → 1-tetradec-7-enoyl-sn-glycerol 3-phosphate + H+ + Phosphate  (cytosol)
   Genes: WP_091568482.1

19. 1-tetradec-7-enoyl-sn-glycerol 3-phosphate O-acyltransferase (n-C14:1), EC 2.3.1.51
   1-tetradec-7-enoyl-sn-glycerol 3-phosphate + Cis-tetradec-7-enoyl-[acyl-carrier protein] (n-C14:1) → Acyl carrier protein + 1,2-ditetradec-7-enoyl-sn-glycerol 3-phosphate  (cytosol)

20. CDP-diacylglycerol synthetase (n-C14:1), EC 2.7.7.41
   CTP + H+ + 1,2-ditetradec-7-enoyl-sn-glycerol 3-phosphate → CDP-1,2-ditetradec-7-enoylglycerol + Diphosphate  (cytosol)

21. Phosphatidylserine syntase (n-C14:1)
   CDP-1,2-ditetradec-7-enoylglycerol + L-Serine → CMP + H+ + Phosphatidylserine (ditetradec-7-enoyl, n-C14:1)  (cytosol)
   Genes: WP_091571391.1

22. Phosphatidylserine decarboxylase (n-C14:1)
   H+ + Phosphatidylserine (ditetradec-7-enoyl, n-C14:1) → CO2 + Phosphatidylethanolamine (ditetradec-7-enoyl, n-C14:1)  (cytosol)
   Genes: WP_091572383.1

23. Acyl-(acyl carrier protein):phosphate acyltransferase (C16:0)
   H+ + Palmitoyl-ACP (n-C16:0ACP) + Phosphate → Acyl carrier protein + Hexadecanoyl-phosphate (n-C16:0)  (cytosol)
   Genes: WP_091570661.1

24. Acyl-phosphate:glycerol-3-phosphate acyltransferase (C16:0)
   Glycerol 3-phosphate + Hexadecanoyl-phosphate (n-C16:0) → 1-hexadecanoyl-sn-glycerol 3-phosphate + H+ + Phosphate  (cytosol)
   Genes: WP_091568482.1

25. 1-hexadecanoyl-sn-glycerol 3-phosphate O-acyltransferase (n-C16:0), EC 2.3.1.51
   1-hexadecanoyl-sn-glycerol 3-phosphate + Palmitoyl-ACP (n-C16:0ACP) → Acyl carrier protein + 1,2-dihexadecanoyl-sn-glycerol 3-phosphate  (cytosol)
   Genes: WP_091568469.1

26. CDP-diacylglycerol synthetase (n-C16:0), EC 2.7.7.41
   CTP + H+ + 1,2-dihexadecanoyl-sn-glycerol 3-phosphate → CDP-1,2-dihexadecanoylglycerol + Diphosphate  (cytosol)
   Genes: WP_091566562.1

27. Phosphatidylglycerol synthase (n-C16:0), EC 2.7.8.5
   CDP-1,2-dihexadecanoylglycerol + Glycerol 3-phosphate → CMP + H+ + Phosphatidylglycerophosphate (dihexadecanoyl, n-C16:0)  (cytosol)
   Genes: WP_091569688.1

28. Phosphatidylserine syntase (n-C16:0), EC 2.7.8.8
   CDP-1,2-dihexadecanoylglycerol + L-Serine → CMP + H+ + Phosphatidylserine (dihexadecanoyl, n-C16:0)  (cytosol)
   Genes: WP_091571391.1

29. Phosphatidylserine decarboxylase (n-C16:0), EC 4.1.1.65
   H+ + Phosphatidylserine (dihexadecanoyl, n-C16:0) → CO2 + Phosphatidylethanolamine (dihexadecanoyl, n-C16:0)  (cytosol)
   Genes: WP_091572383.1

30. Acyl-(acyl carrier protein):phosphate acyltransferase (C16:1)
   H+ + Cis-hexadec-9-enoyl-[acyl-carrier protein] (n-C16:1) + Phosphate → Acyl carrier protein + Hexadecanoyl-phosphate (n-C16:1)  (cytosol)
   Genes: WP_091570661.1

31. Acyl-phosphate:glycerol-3-phosphate acyltransferase (C16:1)
   Glycerol 3-phosphate + Hexadecanoyl-phosphate (n-C16:1) → 1-hexadec-9-enoyl-sn-glycerol 3-phosphate + H+ + Phosphate  (cytosol)
   Genes: WP_091568482.1

32. 1-hexadec-7-enoyl-sn-glycerol 3-phosphate O-acyltransferase (n-C16:1), EC 2.3.1.51
   1-hexadec-9-enoyl-sn-glycerol 3-phosphate + Cis-hexadec-9-enoyl-[acyl-carrier protein] (n-C16:1) → Acyl carrier protein + 1,2-dihexadec-9-enoyl-sn-glycerol 3-phosphate  (cytosol)
   Genes: WP_091568469.1

33. CDP-diacylglycerol synthetase (n-C16:1), EC 2.7.7.41
   CTP + H+ + 1,2-dihexadec-9-enoyl-sn-glycerol 3-phosphate → CDP-1,2-dihexadec-9-enoylglycerol + Diphosphate  (cytosol)
   Genes: WP_091566562.1

34. Phosphatidylglycerol synthase (n-C16:1), EC 2.7.8.5
   CDP-1,2-dihexadec-9-enoylglycerol + Glycerol 3-phosphate → CMP + H+ + Phosphatidylglycerophosphate (dihexadec-9-enoyl, n-C16:1)  (cytosol)
   Genes: WP_091569688.1

35. Phosphatidylserine syntase (n-C16:1), EC 2.7.8.8
   CDP-1,2-dihexadec-9-enoylglycerol + L-Serine → CMP + H+ + Phosphatidylserine (dihexadec-9-enoyl, n-C16:1)  (cytosol)
   Genes: WP_091571391.1

36. Phosphatidylserine decarboxylase (n-C16:1), EC 4.1.1.65
   H+ + Phosphatidylserine (dihexadec-9-enoyl, n-C16:1) → CO2 + Phosphatidylethanolamine (dihexadec-9enoyl, n-C16:1)  (cytosol)
   Genes: WP_091572383.1

37. Acyl-(acyl carrier protein):phosphate acyltransferase (C18:0)
   H+ + Octadecanoyl-ACP (n-C18:0ACP) + Phosphate → Acyl carrier protein + Octadecanoyl-phosphate (n-C18:0)  (cytosol)
   Genes: WP_091570661.1

38. Acyl-phosphate:glycerol-3-phosphate acyltransferase (C18:0)
   Glycerol 3-phosphate + Octadecanoyl-phosphate (n-C18:0) → 1-octadecanoyl-sn-glycerol 3-phosphate + H+ + Phosphate  (cytosol)
   Genes: WP_091568482.1

39. 1-octadecanoyl-sn-glycerol 3-phosphate O-acyltransferase (n-C18:0), EC 2.3.1.51
   1-octadecanoyl-sn-glycerol 3-phosphate + Octadecanoyl-ACP (n-C18:0ACP) → Acyl carrier protein + 1,2-dioctadecanoyl-sn-glycerol 3-phosphate  (cytosol)
   Genes: WP_091568469.1

40. CDP-diacylglycerol synthetase (n-C18:0), EC 2.7.7.41
   CTP + H+ + 1,2-dioctadecanoyl-sn-glycerol 3-phosphate → CDP-1,2-dioctadecanoylglycerol + Diphosphate  (cytosol)
   Genes: WP_091566562.1

41. Phosphatidylglycerol synthase (n-C18:0), EC 2.7.8.5
   CDP-1,2-dioctadecanoylglycerol + Glycerol 3-phosphate → CMP + H+ + Phosphatidylglycerophosphate (dioctadecanoyl, n-C18:0)  (cytosol)
   Genes: WP_091569688.1

42. Phosphatidylserine syntase (n-C18:0), EC 2.7.8.8
   CDP-1,2-dioctadecanoylglycerol + L-Serine → CMP + H+ + Phosphatidylserine (dioctadecanoyl, n-C18:0)  (cytosol)
   Genes: WP_091571391.1

43. Phosphatidylserine decarboxylase (n-C18:0), EC 4.1.1.65
   H+ + Phosphatidylserine (dioctadecanoyl, n-C18:0) → CO2 + Phosphatidylethanolamine (dioctadecanoyl, n-C18:0)  (cytosol)
   Genes: WP_091572383.1

44. Acyl-(acyl carrier protein):phosphate acyltransferase (C18:1)
   H+ + Cis-octadec-11-enoyl-[acyl-carrier protein] (n-C18:1) + Phosphate → Acyl carrier protein + Octadecanoyl-phosphate (n-C18:1)  (cytosol)
   Genes: WP_091570661.1

45. Acyl-phosphate:glycerol-3-phosphate acyltransferase (C18:1)
   Glycerol 3-phosphate + Octadecanoyl-phosphate (n-C18:1) → 1-octadec-11-enoyl-sn-glycerol 3-phosphate + H+ + Phosphate  (cytosol)
   Genes: WP_091568482.1

46. 1-octadec-7-enoyl-sn-glycerol 3-phosphate O-acyltransferase (n-C18:1), EC 2.3.1.51
   1-octadec-11-enoyl-sn-glycerol 3-phosphate + Cis-octadec-11-enoyl-[acyl-carrier protein] (n-C18:1) → Acyl carrier protein + 1,2-dioctadec-11-enoyl-sn-glycerol 3-phosphate  (cytosol)
   Genes: WP_091568469.1

47. CDP-diacylglycerol synthetase (n-C18:1), EC 2.7.7.41
   CTP + H+ + 1,2-dioctadec-11-enoyl-sn-glycerol 3-phosphate → CDP-1,2-dioctadec-11-enoylglycerol + Diphosphate  (cytosol)
   Genes: WP_091566562.1

48. Phosphatidylglycerol synthase (n-C18:1), EC 2.7.8.5
   CDP-1,2-dioctadec-11-enoylglycerol + Glycerol 3-phosphate → CMP + H+ + Phosphatidylglycerophosphate (dioctadec-11-enoyl, n-C18:1)  (cytosol)
   Genes: WP_091569688.1

49. Phosphatidylglycerol phosphate phosphatase (n-C18:1), EC 3.1.3.27
   H2O + Phosphatidylglycerophosphate (dioctadec-11-enoyl, n-C18:1) → Phosphatidylglycerol (dioctadec-11-enoyl, n-C18:1) + Phosphate  (cytosol)

50. Phosphatidylserine syntase (n-C18:1), EC 2.7.8.8
   CDP-1,2-dioctadec-11-enoylglycerol + L-Serine → CMP + H+ + Phosphatidylserine (dioctadec-11-enoyl, n-C18:1)  (cytosol)
   Genes: WP_091571391.1

51. Phosphatidylserine decarboxylase (n-C18:1), EC 4.1.1.65
   H+ + Phosphatidylserine (dioctadec-11-enoyl, n-C18:1) → CO2 + Phosphatidylethanolamine (dioctadec-11-enoyl, n-C18:1)  (cytosol)
   Genes: WP_091572383.1

52. Diacylglycerol kinase (n-C16:0), EC 2.7.1.107
   1,2-Diacyl-sn-glycerol (dihexadecanoyl, n-C16:0) + ATP → ADP + H+ + 1,2-dihexadecanoyl-sn-glycerol 3-phosphate  (cytosol)
   Genes: WP_091571219.1

53. Diacylglycerol kinase (n-C16:1)
   1,2-Diacyl-sn-glycerol (dihexadec-9-enoyl, n-C16:1) + ATP → ADP + H+ + 1,2-dihexadec-9-enoyl-sn-glycerol 3-phosphate  (cytosol)
   Genes: WP_091571219.1

54. Diacylglycerol kinase (n-C18:1)
   1,2-Diacyl-sn-glycerol (dioctadec-11-enoyl, n-C18:1) + ATP → ADP + H+ + 1,2-dioctadec-11-enoyl-sn-glycerol 3-phosphate  (cytosol)
   Genes: WP_091571219.1

55. Lysophospholipase L2 (2-acylglycerophosphotidate, n-C12:0), EC 3.1.1.5
   2-dodecanoyl-sn-glycerol 3-phosphate + H2O → Dodecanoate (n-C12:0) + Glycerol 3-phosphate + 2 H+  (cytosol)

56. Glycerol-3-phosphate acyltransferase (C12:0), EC 2.3.1.15
   Dodecanoyl-ACP (n-C12:0ACP) + Glycerol 3-phosphate → 1-dodecanoyl-sn-glycerol 3-phosphate + Acyl carrier protein  (cytosol)
   Genes: WP_091570661.1

57. Glycerol-3-phosphate acyltransferase (C14:0), EC 2.3.1.15
   Glycerol 3-phosphate + Myristoyl-ACP (n-C14:0ACP) → 1-tetradecanoyl-sn-glycerol 3-phosphate + Acyl carrier protein  (cytosol)
   Genes: WP_091570661.1

58. Glycerol-3-phosphate acyltransferase (C16:0), EC 2.3.1.15
   Glycerol 3-phosphate + Palmitoyl-ACP (n-C16:0ACP) → 1-hexadecanoyl-sn-glycerol 3-phosphate + Acyl carrier protein  (cytosol)
   Genes: WP_091568482.1 or WP_091570661.1

59. Glycerol-3-phosphate acyltransferase (C16:1), EC 2.3.1.15
   Glycerol 3-phosphate + Cis-hexadec-9-enoyl-[acyl-carrier protein] (n-C16:1) → 1-hexadec-9-enoyl-sn-glycerol 3-phosphate + Acyl carrier protein  (cytosol)
   Genes: WP_091568482.1 or WP_091570661.1

60. Glycerol-3-phosphate acyltransferase (C18:0), EC 2.3.1.15
   Glycerol 3-phosphate + Octadecanoyl-ACP (n-C18:0ACP) → 1-octadecanoyl-sn-glycerol 3-phosphate + Acyl carrier protein  (cytosol)
   Genes: WP_091568482.1 or WP_091570661.1

61. Glycerol-3-phosphate acyltransferase (C18:1), EC 2.3.1.15
   Glycerol 3-phosphate + Cis-octadec-11-enoyl-[acyl-carrier protein] (n-C18:1) → 1-octadec-11-enoyl-sn-glycerol 3-phosphate + Acyl carrier protein  (cytosol)
   Genes: WP_091568482.1 or WP_091570661.1

62. Glycerol-3-phosphate dehydrogenase (NAD), EC 1.1.1.94
   Glycerol 3-phosphate + NAD+ ⇌ Dihydroxyacetone phosphate + H+ + NADH  (cytosol)
   Genes: WP_091566410.1 or WP_091568485.1

63. Glycerol 3 phosphate dehydrogenase  menaquinone 7
   Glycerol 3-phosphate + Menaquinone 7 → Dihydroxyacetone phosphate + Menaquinol 7  (cytosol)
   Genes: WP_091565711.1

64. Lysophospholipase L2 (2-acylglycerophosphotidate, n-C14:0), EC 3.1.1.5
   2-tetradecanoyl-sn-glycerol 3-phosphate + H2O → Glycerol 3-phosphate + 2 H+ + Tetradecanoate (n-C14:0)  (cytosol)

65. Lysophospholipase L2 (2-acylglycerophosphoethanolamine, n-C14:1)
   2-Acyl-sn-glycero-3-phosphoethanolamine (n-C14:1) + H2O → Sn-Glycero-3-phosphoethanolamine + H+ + Tetradecenoate (n-C14:1)  (cytosol)

66. Glycerophosphodiester phosphodiesterase (Glycerophosphoethanolamine), EC 3.1.4.46
   Sn-Glycero-3-phosphoethanolamine + H2O → Ethanolamine + Glycerol 3-phosphate + H+  (cytosol)
   Genes: WP_091565455.1 or WP_091566346.1 or WP_091570332.1 or WP_091573142.1

67. 2-acyl-glycerophospho-glycerol acyltransferase (n-C14:1)
   2-Acyl-sn-glycero-3-phosphoglycerol (n-C14:1) + ATP + Tetradecenoate (n-C14:1) → AMP + Phosphatidylglycerol (ditetradec-7-enoyl, n-C14:1) + Diphosphate  (cytosol)

68. Lysophospholipase L2 (2-acylglycerophosphoethanolamine, n-C16:1)
   2-Acyl-sn-glycero-3-phosphoethanolamine (n-C16:1) + H2O → Sn-Glycero-3-phosphoethanolamine + H+ + Hexadecenoate (n-C16:1)  (cytosol)

69. 2-acyl-glycerophospho-glycerol acyltransferase (n-C16:1)
   2-Acyl-sn-glycero-3-phosphoglycerol (n-C16:1) + ATP + Hexadecenoate (n-C16:1) → AMP + Phosphatidylglycerol (dihexadec-9-enoyl, n-C16:1) + Diphosphate  (cytosol)

70. Lysophospholipase L2 (2-acylglycerophosphoethanolamine, n-C18:0), EC 3.1.1.5
   2-Acyl-sn-glycero-3-phosphoethanolamine (n-C18:0) + H2O → Sn-Glycero-3-phosphoethanolamine + H+ + Octadecanoate (n-C18:0)  (cytosol)

71. Lysophospholipase L2 (2-acylglycerophosphoethanolamine, n-C18:1)
   2-Acyl-sn-glycero-3-phosphoethanolamine (n-C18:1) + H2O → Sn-Glycero-3-phosphoethanolamine + H+ + Octadecenoate (n-C18:1)  (cytosol)

72. Lysophospholipase L2 (2-acylglycerophosphoglycerol, n-C16:0)
   2-Acyl-sn-glycero-3-phosphoglycerol (n-C16:0) + H2O → Glycerophosphoglycerol + H+ + Hexadecanoate (n-C16:0)  (cytosol)

73. Glycerophosphodiester phosphodiesterase (Glycerophosphoglycerol), EC 3.1.4.46
   Glycerophosphoglycerol + H2O → Glycerol + Glycerol 3-phosphate + H+  (cytosol)
   Genes: WP_091565455.1 or WP_091566346.1 or WP_091570332.1 or WP_091573142.1

74. 2-acyl-glycerophospho-glycerol acyltransferase (n-C16:0)
   2-Acyl-sn-glycero-3-phosphoglycerol (n-C16:0) + ATP + Hexadecanoate (n-C16:0) → AMP + Phosphatidylglycerol (dihexadecanoyl, n-C16:0) + Diphosphate  (cytosol)

75. Lysophospholipase L2 (2-acylglycerophosphoglycerol, n-C16:1)
   2-Acyl-sn-glycero-3-phosphoglycerol (n-C16:1) + H2O → Glycerophosphoglycerol + H+ + Hexadecenoate (n-C16:1)  (cytosol)

76. Lysophospholipase L2 (2-acylglycerophosphoglycerol, n-C18:0)
   2-Acyl-sn-glycero-3-phosphoglycerol (n-C18:0) + H2O → Glycerophosphoglycerol + H+ + Octadecanoate (n-C18:0)  (cytosol)

77. Lysophospholipase L2 (2-acylglycerophosphoglycerol, n-C18:1)
   2-Acyl-sn-glycero-3-phosphoglycerol (n-C18:1) + H2O → Glycerophosphoglycerol + H+ + Octadecenoate (n-C18:1)  (cytosol)

78. Phosphatidate phosphatase (periplasmic, n-C16:0), EC 3.1.3.4
   H2O + 1,2-dihexadecanoyl-sn-glycerol 3-phosphate → 1,2-Diacyl-sn-glycerol (dihexadecanoyl, n-C16:0) + Phosphate  (periplasm)

79. Phosphatidate phosphatase (periplasmic, n-C16:1)
   H2O + 1,2-dihexadec-9-enoyl-sn-glycerol 3-phosphate → 1,2-Diacyl-sn-glycerol (dihexadec-9-enoyl, n-C16:1) + Phosphate  (periplasm)

80. Phosphatidate phosphatase (periplasmic, n-C18:1)
   H2O + 1,2-dioctadec-11-enoyl-sn-glycerol 3-phosphate → 1,2-Diacyl-sn-glycerol (dioctadec-11-enoyl, n-C18:1) + Phosphate  (periplasm)

81. Phosphatidylglycerol phosphate phosphatase (periplasm, n-C16:0), EC 3.1.3.27
   H2O + Phosphatidylglycerophosphate (dihexadecanoyl, n-C16:0) → Phosphatidylglycerol (dihexadecanoyl, n-C16:0) + Phosphate  (periplasm)

82. Phospholipase A1 (phosphatidylglycerol, n-C16:0) (periplasm)
   H2O + Phosphatidylglycerol (dihexadecanoyl, n-C16:0) → 2-Acyl-sn-glycero-3-phosphoglycerol (n-C16:0) + H+ + Hexadecanoate (n-C16:0)  (periplasm)

83. Phosphatidylglycerol phosphate phosphatase (periplasm, n-C16:1), EC 3.1.3.27
   H2O + Phosphatidylglycerophosphate (dihexadec-9-enoyl, n-C16:1) → Phosphatidylglycerol (dihexadec-9-enoyl, n-C16:1) + Phosphate  (periplasm)

84. Phospholipase A1 (phosphatidylglycerol, n-C16:1) (periplasm)
   H2O + Phosphatidylglycerol (dihexadec-9-enoyl, n-C16:1) → 2-Acyl-sn-glycero-3-phosphoglycerol (n-C16:1) + H+ + Hexadecenoate (n-C16:1)  (periplasm)

85. Phosphatidylglycerol phosphate phosphatase (periplasm, n-C18:0), EC 3.1.3.27
   H2O + Phosphatidylglycerophosphate (dioctadecanoyl, n-C18:0) → Phosphatidylglycerol (dioctadecanoyl, n-C18:0) + Phosphate  (periplasm)

86. Phospholipase A1 (phosphatidylglycerol, n-C18:0) (periplasm)
   H2O + Phosphatidylglycerol (dioctadecanoyl, n-C18:0) → 2-Acyl-sn-glycero-3-phosphoglycerol (n-C18:0) + H+ + Octadecanoate (n-C18:0)  (periplasm)

87. Phospholipase A1 (phosphatidate, n-C12:0) (periplasm), EC 3.1.1.32
   H2O + 1,2-didodecanoyl-sn-glycerol 3-phosphate → 2-dodecanoyl-sn-glycerol 3-phosphate + Dodecanoate (n-C12:0)  (periplasm)

88. Phospholipase A1 (phosphatidate, n-C14:0) (periplasm), EC 3.1.1.32
   H2O + 1,2-ditetradecanoyl-sn-glycerol 3-phosphate → 2-tetradecanoyl-sn-glycerol 3-phosphate + Tetradecanoate (n-C14:0)  (periplasm)

89. Phospholipase A1 (phosphatidylethanolamine, n-C14:1) (periplasm)
   H2O + Phosphatidylethanolamine (ditetradec-7-enoyl, n-C14:1) → 2-Acyl-sn-glycero-3-phosphoethanolamine (n-C14:1) + H+ + Tetradecenoate (n-C14:1)  (periplasm)

90. Phospholipase A1 (phosphatidylethanolamine, n-C16:1) (periplasm)
   H2O + Phosphatidylethanolamine (dihexadec-9enoyl, n-C16:1) → 2-Acyl-sn-glycero-3-phosphoethanolamine (n-C16:1) + H+ + Hexadecenoate (n-C16:1)  (periplasm)

91. Phospholipase A1 (phosphatidylethanolamine, n-C18:0) (periplasm), EC 3.1.1.32
   H2O + Phosphatidylethanolamine (dioctadecanoyl, n-C18:0) → 2-Acyl-sn-glycero-3-phosphoethanolamine (n-C18:0) + H+ + Octadecanoate (n-C18:0)  (periplasm)

92. Phospholipase A1 (phosphatidylethanolamine, n-C18:1) (periplasm)
   H2O + Phosphatidylethanolamine (dioctadec-11-enoyl, n-C18:1) → 2-Acyl-sn-glycero-3-phosphoethanolamine (n-C18:1) + H+ + Octadecenoate (n-C18:1)  (periplasm)

93. Phospholipase A1 (phosphatidylglycerol, n-C14:1) (periplasm)
   H2O + Phosphatidylglycerol (ditetradec-7-enoyl, n-C14:1) → 2-Acyl-sn-glycero-3-phosphoglycerol (n-C14:1) + H+ + Tetradecenoate (n-C14:1)  (periplasm)

94. Phospholipase A1 (phosphatidylglycerol, n-C18:1) (periplasm)
   H2O + Phosphatidylglycerol (dioctadec-11-enoyl, n-C18:1) → 2-Acyl-sn-glycero-3-phosphoglycerol (n-C18:1) + H+ + Octadecenoate (n-C18:1)  (periplasm)

95. Phospholipase A2 (phosphatidylethanolamine, n-C12:0) (periplasm)
   H2O + Phosphatidylethanolamine (didodecanoyl, n-C12:0) → 1-Acyl-sn-glycero-3-phosphoethanolamine (n-C12:0) + Dodecanoate (n-C12:0) + H+  (periplasm)

96. Lysophospholipase L1 (2-acylglycerophosphoethanolamine, n-C12:0) (periplasm)
   1-Acyl-sn-glycero-3-phosphoethanolamine (n-C12:0) + H2O → Dodecanoate (n-C12:0) + Sn-Glycero-3-phosphoethanolamine + H+  (periplasm)

97. Phospholipase A2 (phosphatidylethanolamine, n-C14:0) (periplasm)
   H2O + Phosphatidylethanolamine (ditetradecanoyl, n-C14:0) → 1-Acyl-sn-glycero-3-phosphoethanolamine (n-C14:0) + H+ + Tetradecanoate (n-C14:0)  (periplasm)

98. Lysophospholipase L1 (2-acylglycerophosphoethanolamine, n-C14:0) (periplasm)
   1-Acyl-sn-glycero-3-phosphoethanolamine (n-C14:0) + H2O → Sn-Glycero-3-phosphoethanolamine + H+ + Tetradecanoate (n-C14:0)  (periplasm)

99. Phospholipase A2 (phosphatidylethanolamine, n-C16:0) (periplasm)
   H2O + Phosphatidylethanolamine (dihexadecanoyl, n-C16:0) → 1-Acyl-sn-glycero-3-phosphoethanolamine (n-C16:0) + H+ + Hexadecanoate (n-C16:0)  (periplasm)

100. Lysophospholipase L1 (2-acylglycerophosphoethanolamine, n-C16:0) (periplasm)
   1-Acyl-sn-glycero-3-phosphoethanolamine (n-C16:0) + H2O → Sn-Glycero-3-phosphoethanolamine + H+ + Hexadecanoate (n-C16:0)  (periplasm)

101. Phospholipase A2 (phosphatidylethanolamine, n-C18:0) (periplasm)
   H2O + Phosphatidylethanolamine (dioctadecanoyl, n-C18:0) → 1-Acyl-sn-glycero-3-phosphoethanolamine (n-C18:0) + H+ + Octadecanoate (n-C18:0)  (periplasm)

102. Lysophospholipase L1 (2-acylglycerophosphoethanolamine, n-C18:0) (periplasm)
   1-Acyl-sn-glycero-3-phosphoethanolamine (n-C18:0) + H2O → Sn-Glycero-3-phosphoethanolamine + H+ + Octadecanoate (n-C18:0)  (periplasm)

103. Sulfite reductase
   5 H+ + 3 NADH + Sulfite → 3 H2O + Hydrogen sulfide + 3 NAD+  (cytosol)

Genes: WP_091570661.1, WP_091568469.1, WP_091568482.1, WP_091571219.1, WP_091566562.1, WP_091566410.1, WP_091568485.1, WP_091565711.1, WP_091565455.1, WP_091566346.1, WP_091570332.1, WP_091573142.1, WP_091569688.1, WP_091572383.1, WP_091571391.1